Carbapenem biosynthesis - Lacipirellula limnantheis
KEGG pathway llh00332
Organism: Lacipirellula limnantheis (Prokaryotes > Bacteria > Planctomycetota > Lacipirellula)
Derived from the reference map by orthology, which does not show that the pathway is active here.
Class: Metabolism > Biosynthesis of other secondary metabolites

## Reactions
  L-Glutamate => L-Glutamyl 5-phosphate. ATP + L-Glutamate <=> ADP + L-Glutamyl 5-phosphate (R00239, EC 2.7.2.11). Catalysed by glutamate 5-kinase: proB (I41_45210).
  L-Glutamyl 5-phosphate => L-Glutamate 5-semialdehyde. L-Glutamate 5-semialdehyde + Orthophosphate + NADP+ <=> L-Glutamyl 5-phosphate + NADPH + H+ (R03313, EC 1.2.1.41). Catalysed by glutamate-5-semialdehyde dehydrogenase: proA (I41_13120).
